Parathyroid hormone synthesis, secretion and action - Ursus americanus (American black bear)
KEGG pathway uar04928
Organism: Ursus americanus (American black bear) (Eukaryotes > Animals > Mammals > Carnivora)
Genes are placed on KEGG's reference pathway by orthology. The organism may not use every step.
Class: Organismal Systems > Endocrine system

[Interactions and regulation (reference wiring, genes placed by orthology)]
Calcium cation activates CASR.
CASR activates GNAI1/GNAI3/GNAI2 and GNAQ/GNA11.
GNAI1/GNAI3/GNAI2 inhibits ADCY1 group (ADCY1, ADCY2, ADCY3, ADCY4, ADCY5, ADCY6, ADCY7, ADCY8, ADCY9).
ADCY1 group activates 3',5'-Cyclic AMP.
GNAQ/GNA11 activates PLCB3 group (PLCB3, PLCB1, PLCB4, PLCB2).
PLCB3 group activates D-myo-Inositol 1,4,5-trisphosphate.
D-myo-Inositol 1,4,5-trisphosphate activates ITPR1/ITPR2/ITPR3.
GCM1/GCM2 induces expression of PTH.
MAFB induces expression of PTH.
GATA3 induces expression of PTH.
SP1 induces expression of PTH.
FGF23 activates FGFR1.
FGFR1 binds KL.
Calcitriol activates VDR.
VDR represses expression of PTH.
MAPK3/MAPK1 activates EGR1.
EGR1 represses expression of PTH.
The complex of FGFR1 + KL indirectly activates MAPK3/MAPK1.
MAPK3/MAPK1 activates SGK1 by phosphorylation.
MAPK3/MAPK1 indirectly inhibits CYP27B1.
MAPK3/MAPK1 indirectly activates CYP24A1.
SGK1 activates WNK2 group (WNK2, WNK1, WNK4, WNK3) and NHERF1 by phosphorylation.
WNK2 group activates TRPV5 and STK39/OXSR1 by phosphorylation.
STK39/OXSR1 activates SLC12A3 by phosphorylation.
Calcium cation activates PRKCA/PRKCB/PRKCG.
PRKCA/PRKCB/PRKCG activates TRPV5 and NHERF1 by phosphorylation.
SLC34A2/SLC34A1/SLC34A3 binds NHERF1.
PTH activates PTH1R.
PTH1R activates ARRB2/ARRB1, GNAQ/GNA11, GNAS/123803297 [GNAS], GNA12/GNA13 and GNAI1/GNAI3/GNAI2.
PLCB3 group activates Diacylglycerol.
Diacylglycerol activates PRKCA/PRKCB/PRKCG.
GNA12/GNA13 activates ARHGEF1 group (ARHGEF1, ARHGEF11, AKAP13, 123780124 [ARHGEF11], 123780125 [ARHGEF11], 123785592 [ARHGEF11], 123786344 [ARHGEF11], 123786350 [ARHGEF11], 123786359 [ARHGEF11], 123786427 [ARHGEF11], 123789937 [ARHGEF11]).
ARHGEF1 group activates RHOA.
RHOA activates PLD1/PLD2.
GNAS/123803297 [GNAS] activates ADCY1 group.
3',5'-Cyclic AMP activates PRKACB/PRKACA.
PRKACB/PRKACA indirectly activates CYP27B1.
PRKACB/PRKACA indirectly inhibits CYP24A1 and MEF2A/MEF2C/MEF2D.
PRKACB/PRKACA activates TRPV5, NHERF1, CREB1 group (CREB1, ATF2, CREB3, CREB3L4, CREB3L2, CREB3L3, CREB3L1, ATF4, CREB5, ATF6B) and RUNX2 by phosphorylation.
PRKACB/PRKACA indirectly induces expression of NR4A2.
NR4A2 induces expression of FGF23.
MEF2A/MEF2C/MEF2D induces expression of SOST.
RUNX2 induces expression of MMP13.
CREB1 group induces expression of TNFSF11, BCL2, CDKN1A and FOS.
ARRB2/ARRB1 activates ARAF/BRAF/RAF1.
ARAF/BRAF/RAF1 activates MAP2K1 by phosphorylation.
MAP2K1 activates MAPK3/MAPK1 by phosphorylation.
GNAI1/GNAI3/GNAI2 activates MMP14 group (MMP14, MMP15, MMP16, MMP17, MMP24, MMP25).
MMP14 group activates HBEGF.
HBEGF activates EGFR.
EGFR indirectly activates MAPK3/MAPK1.
PTHLH activates PTH1R.
JUND induces expression of BGLAP and LRP5/LRP6.
FOS binds RUNX2.

[Genes]
PLD1 (123786391): phospholipase D1 isoform X1 [K01115; EC 3.1.4.4]
PLD2 (123792197): phospholipase D2 [K01115; EC 3.1.4.4]
BCL2 (123787450): apoptosis regulator Bcl-2 isoform X1 [K02161]
PRKCA (123803224): protein kinase C alpha type isoform X1 [K02677; EC 2.7.11.13]
LRP5 (123778354): low-density lipoprotein receptor-related protein 5 [K03068]
LRP6 (123781781): low-density lipoprotein receptor-related protein 6 [K03068]
PRKACB (123795272): cAMP-dependent protein kinase catalytic subunit beta isoform X1 [K04345; EC 2.7.11.11]
PRKACA (123801768): cAMP-dependent protein kinase catalytic subunit alpha [K04345; EC 2.7.11.11]
GNA12 (123802492): guanine nucleotide-binding protein subunit alpha-12 [K04346]
EGFR (123786270): epidermal growth factor receptor isoform X1 [K04361; EC 2.7.10.1]
FGFR1 (123780346): fibroblast growth factor receptor 1 isoform X1 [K04362; EC 2.7.10.1]
BRAF (123788872): serine/threonine-protein kinase B-raf isoform X1 [K04365; EC 2.7.11.1]
RAF1 (123802053): RAF proto-oncogene serine/threonine-protein kinase isoform X1 [K04366; EC 2.7.11.1]
MAP2K1 (123800861): dual specificity mitogen-activated protein kinase kinase 1 isoform X1 [K04368; EC 2.7.12.2]
MAPK3 (123784602): mitogen-activated protein kinase 3 [K04371; EC 2.7.11.24]
MAPK1 (123795639): mitogen-activated protein kinase 1 [K04371; EC 2.7.11.24]
ATF4 (123780649): cyclic AMP-dependent transcription factor ATF-4 [K04374]
FOS (123798968): proto-oncogene c-Fos [K04379]
ARRB2 (123792189): LOW QUALITY PROTEIN: beta-arrestin-2 [K04439]
ARRB1 (123804179): beta-arrestin-1 isoform X1 [K04439]
JUND (123779970): transcription factor jun-D [K04449]
ATF2 (123794100): cyclic AMP-dependent transcription factor ATF-2 isoform X1 [K04450]
MEF2C (123791493): myocyte-specific enhancer factor 2C isoform X1 [K04454]
RHOA (123780073): transforming protein RhoA [K04513]
PTH1R (123779834): parathyroid hormone receptor 1 [K04585]
CASR (123802092): calcium-sensing receptor [K04612]
GNAI1 (123789354): guanine nucleotide-binding protein G(i) subunit alpha-1 [K04630]
GNAI3 (123795104): guanine nucleotide-binding protein G(i) subunit alpha-3 [K04630]
GNAI2 (123798684): guanine nucleotide-binding protein G(i) subunit alpha-2 [K04630]
GNAS (123803290): LOW QUALITY PROTEIN: guanine nucleotide-binding protein G(s) subunit alpha isoforms XLas-like [K04632]
123803297: neuroendocrine secretory protein 55 [K04632]
GNAQ (123781527): guanine nucleotide-binding protein G(q) subunit alpha isoform X1 [K04634]
GNA11 (123793965): guanine nucleotide-binding protein subunit alpha-11 [K04635]
GNA13 (123802930): guanine nucleotide-binding protein subunit alpha-13 [K04639]
SP1 (123794698): transcription factor Sp1 [K04684]
ITPR1 (123799165): inositol 1,4,5-trisphosphate receptor type 1 isoform X1 [K04958]
ITPR2 (123801684): inositol 1,4,5-trisphosphate receptor type 2 [K04959]
ITPR3 (123790908): inositol 1,4,5-trisphosphate receptor type 3 [K04960]
TRPV5 (123788841): transient receptor potential cation channel subfamily V member 5 [K04974]
PTH (123791634): parathyroid hormone [K05261]
TNFSF11 (123801101): tumor necrosis factor ligand superfamily member 11 [K05473]
PLCB3 (123778465): 1-phosphatidylinositol 4,5-bisphosphate phosphodiesterase beta-3 [K05858; EC 3.1.4.11]
PLCB1 (123799710): 1-phosphatidylinositol 4,5-bisphosphate phosphodiesterase beta-1 isoform X1 [K05858; EC 3.1.4.11]
PLCB4 (123799736): 1-phosphatidylinositol 4,5-bisphosphate phosphodiesterase beta-4 [K05858; EC 3.1.4.11]
PLCB2 (123804253): 1-phosphatidylinositol 4,5-bisphosphate phosphodiesterase beta-2 isoform X1 [K05858; EC 3.1.4.11]
CREB1 (123798247): cyclic AMP-responsive element-binding protein 1 isoform X1 [K05870]
CDKN1A (123779575): cyclin-dependent kinase inhibitor 1 [K06625]
CYP24A1 (123799375): 1,25-dihydroxyvitamin D(3) 24-hydroxylase, mitochondrial [K07436; EC 1.14.15.16]
CYP27B1 (123787194): 25-hydroxyvitamin D-1 alpha hydroxylase, mitochondrial [K07438; EC 1.14.15.18]
MMP14 (123795799): matrix metalloproteinase-14 [K07763; EC 3.4.24.80]
MMP13 (123792505): matrix metalloproteinase-13 (collagenase 3) [K07994; EC 3.4.24.-]
MMP15 (123798456): matrix metalloproteinase-15 (membrane-inserted) [K07995; EC 3.4.24.-]
MMP16 (123797907): matrix metalloproteinase-16 (membrane-inserted) [K07996; EC 3.4.24.-]
MMP17 (123803324): matrix metalloproteinase-17 (membrane-inserted) [K07997; EC 3.4.24.-]
MMP24 (123800712): matrix metalloproteinase-24 (membrane-inserted) [K08002; EC 3.4.24.-]
MMP25 (123783293): matrix metalloproteinase-25 (membrane-inserted) [K08003; EC 3.4.24.-]
ADCY1 (123789481): adenylate cyclase type 1 [K08041; EC 4.6.1.1]
ADCY2 (123791264): adenylate cyclase type 2 isoform X1 [K08042; EC 4.6.1.1]
ADCY3 (123799951): adenylate cyclase type 3 [K08043; EC 4.6.1.1]
ADCY4 (123795737): adenylate cyclase type 4 isoform X1 [K08044; EC 4.6.1.1]
ADCY5 (123802178): adenylate cyclase type 5 [K08045; EC 4.6.1.1]
ADCY6 (123794794): adenylate cyclase type 6 [K08046; EC 4.6.1.1]
ADCY7 (123798393): adenylate cyclase type 7 isoform X1 [K08047; EC 4.6.1.1]
ADCY8 (123801897): adenylate cyclase type 8 [K08048; EC 4.6.1.1]
ADCY9 (123783548): adenylate cyclase type 9 [K08049; EC 4.6.1.1]
HBEGF (123790277): proheparin-binding EGF-like growth factor [K08523]
RXRA (123775752): retinoic acid receptor RXR-alpha isoform X1 [K08524]
RXRB (123790933): retinoic acid receptor RXR-beta isoform X1 [K08525]
RXRG (123800144): retinoic acid receptor RXR-gamma isoform X1 [K08526]
VDR (123794808): vitamin D3 receptor [K08539]
NR4A2 (123781928): nuclear receptor subfamily 4 group A member 2 [K08558]
STK39 (123781084): STE20/SPS1-related proline-alanine-rich protein kinase isoform X1 [K08835; EC 2.7.11.1]
OXSR1 (123792834): serine/threonine-protein kinase OSR1 isoform X1 [K08835; EC 2.7.11.1]
ARAF (123786515): serine/threonine-protein kinase A-Raf [K08845; EC 2.7.11.1]
WNK2 (123776493): serine/threonine-protein kinase WNK2 isoform X1 [K08867; EC 2.7.11.1]
WNK1 (123777736): serine/threonine-protein kinase WNK1 isoform X1 [K08867; EC 2.7.11.1]
WNK4 (123781838): LOW QUALITY PROTEIN: serine/threonine-protein kinase WNK4 [K08867; EC 2.7.11.1]
WNK3 (123793520): serine/threonine-protein kinase WNK3 [K08867; EC 2.7.11.1]
MAFB (123796992): transcription factor MAFB [K09036]
CREB5 (123789128): cyclic AMP-responsive element-binding protein 5 isoform X1 [K09047]
CREB3 (123781164): cyclic AMP-responsive element-binding protein 3 [K09048]
CREB3L4 (123783374): cyclic AMP-responsive element-binding protein 3-like protein 4 [K09048]
CREB3L2 (123788905): cyclic AMP-responsive element-binding protein 3-like protein 2 [K09048]
CREB3L3 (123796787): cyclic AMP-responsive element-binding protein 3-like protein 3 isoform X1 [K09048]
CREB3L1 (123799579): cyclic AMP-responsive element-binding protein 3-like protein 1 [K09048]
ATF6B (123790975): cyclic AMP-dependent transcription factor ATF-6 beta isoform X1 [K09049]
EGR1 (123790304): early growth response protein 1 [K09203]
MEF2A (123790791): myocyte-specific enhancer factor 2A isoform X1 [K09260]
MEF2D (123783420): myocyte-specific enhancer factor 2D isoform X1 [K09262]
RUNX2 (123795112): runt-related transcription factor 2 [K09278]
ARHGEF1 (123778847): rho guanine nucleotide exchange factor 1 isoform X1 [K12330]
123780124: LOW QUALITY PROTEIN: rho guanine nucleotide exchange factor 11-like [K12331]
123780125: LOW QUALITY PROTEIN: rho guanine nucleotide exchange factor 11-like [K12331]
ARHGEF11 (123783808): rho guanine nucleotide exchange factor 11 isoform X1 [K12331]
123785592: LOW QUALITY PROTEIN: rho guanine nucleotide exchange factor 11-like [K12331]
123786344: LOW QUALITY PROTEIN: rho guanine nucleotide exchange factor 11-like [K12331]
123786350: LOW QUALITY PROTEIN: rho guanine nucleotide exchange factor 11-like [K12331]
123786359: LOW QUALITY PROTEIN: rho guanine nucleotide exchange factor 11-like [K12331]
123786427: LOW QUALITY PROTEIN: rho guanine nucleotide exchange factor 11-like [K12331]
123789937: LOW QUALITY PROTEIN: rho guanine nucleotide exchange factor 11-like [K12331]
PDE4A (123777565): cAMP-specific 3',5'-cyclic phosphodiesterase 4A isoform X1 [K13293; EC 3.1.4.53]
PDE4C (123779985): cAMP-specific 3',5'-cyclic phosphodiesterase 4C isoform X1 [K13293; EC 3.1.4.53]
PDE4D (123790545): cAMP-specific 3',5'-cyclic phosphodiesterase 4D isoform X1 [K13293; EC 3.1.4.53]
PDE4B (123795342): cAMP-specific 3',5'-cyclic phosphodiesterase 4B [K13293; EC 3.1.4.53]
SGK1 (123797568): serine/threonine-protein kinase Sgk1 isoform X1 [K13302; EC 2.7.11.1]
NHERF1 (123802926): Na(+)/H(+) exchange regulatory cofactor NHE-RF1 [K13365]
SLC12A3 (123798431): solute carrier family 12 member 3 isoform X1 [K14426]
SLC34A2 (123775824): sodium-dependent phosphate transport protein 2B [K14683]
SLC34A1 (123791646): sodium-dependent phosphate transport protein 2A isoform X1 [K14683]
SLC34A3 (123796308): LOW QUALITY PROTEIN: sodium-dependent phosphate transport protein 2C [K14683]
KL (123791924): klotho [K14756; EC 3.2.1.31]
AKAP13 (123802461): A-kinase anchor protein 13 isoform X1 [K16529]
SOST (123803108): sclerostin [K16834]
GATA3 (123802306): GATA-binding protein 3 [K17895]
PRKCB (123778823): protein kinase C beta type isoform X1 [K19662; EC 2.7.11.13]
PRKCG (123786995): protein kinase C gamma type [K19663; EC 2.7.11.13]
GCM1 (123795621): chorion-specific transcription factor GCM [K21598]
GCM2 (123801535): chorion-specific transcription factor GCM [K21598]
FGF23 (123781630): fibroblast growth factor 23 [K22428]
PTHLH (123801666): parathyroid hormone-related hormone [K22608]
BGLAP (123783467): osteocalcin [K22609]
